A KEGG organism pathway
Organism: Callorhinchus milii (elephant shark) (Eukaryotes > Animals > other Vertebrates > Cartilaginous fishes)
Projected from a reference pathway through KEGG orthologs, so not all of it need apply to this organism.

Interactions and regulation (reference wiring, genes placed by orthology)
- ins activates 103181967 [INSR].
- 103181967 [INSR] activates irs1/irs2b/irs4b.
- irs1/irs2b/irs4b activates pik3cb group (pik3cb, pik3ca, pik3cd, pik3r3b, 103177781 [PIK3R1_2_3], 103182064 [PIK3R1_2_3]).
- pik3cb group activates Phosphatidylinositol-3,4,5-trisphosphate.
- Phosphatidylinositol-3,4,5-trisphosphate activates akt1/103174353 [AKT]/103181750 [AKT].
- akt1/103174353 [AKT]/103181750 [AKT] activates adcy5 group (adcy5, adcy7, adcy8, adcy9a, 103187011 [ADCY1], 103183192 [ADCY2]).
- akt1/103174353 [AKT]/103181750 [AKT] inhibits foxo1a/foxo3b by phosphorylation.
- akt1/103174353 [AKT]/103181750 [AKT] activates mtor/rptor/akt1s1 by phosphorylation.
- akt1/103174353 [AKT]/103181750 [AKT] indirectly activates prkaa2/prkab1a/103179976 [PRKAB].
- adcy5 group activates 3',5'-Cyclic AMP.
- 3',5'-Cyclic AMP activates prkacba/103189096 [PKA].
- prkacba/103189096 [PKA] inhibits foxo1a/foxo3b by phosphorylation.
- foxo1a/foxo3b induces expression of sod2, cat and 103182206 [ATG5]/121851365 [ATG5].
- prkaa2/prkab1a/103179976 [PRKAB] inhibits mtor/rptor/akt1s1.
- mtor/rptor/akt1s1 activates rps6kb1a by phosphorylation.
- igf1 activates igf1ra.
- igf1ra activates nras group (nras, 103189080 [HRAS], 121852244 [HRAS], 103188873 [KRAS], 103190146 [KRAS], 121852185 [KRAS]).
- nras group activates pik3cb group.
- ins/igf1 activates igf1ra.
- igf1ra activates irs1 and pik3cb group.
- irs1 activates pik3cb group.
- akt1/103174353 [AKT]/103181750 [AKT] inhibits foxo3b by phosphorylation.
- akt1/103174353 [AKT]/103181750 [AKT] activates mtor/rptor by phosphorylation.
- foxo3b induces expression of sod2 group (sod2, 103185515 [SOD1], 103185516 [SOD1], 103185517 [SOD1], 103185518 [SOD1]) and hspa8 group (hspa8, cryabb, 103171601 [HSPA1_6_8], 103179539 [HSPA1_6_8], 103180319 [HSPA1_6_8], 103190892 [HSPA1_6_8]).
- mtor/rptor activates rps6kb1a by phosphorylation.
- mtor/rptor inhibits eif4ebp2.
- eif4ebp2 induces expression of sod2 group and hspa8 group.
- sirt1 activates foxo1a/foxo3b.
- prkaa2/prkab1a/103179976 [PRKAB] inhibits mtor/rptor.
- hdac1/103182606 [HDAC1_2] indirectly inhibits sirt1.
- 103181967 [INSR] activates irs1 and pik3cb/pik3ca/pik3cd.
- irs1 activates pik3cb/pik3ca/pik3cd.
- pik3cb/pik3ca/pik3cd activates Phosphatidylinositol-3,4,5-trisphosphate.
- rps6kb1a inhibits foxa2/103173537 [FOXA2].
- foxa2/103173537 [FOXA2] induces expression of sod2 and cat.
- foxo3b induces expression of sod2 and cat.
- sirt1 activates foxo3b.

Genes
- pik3cb (103175241): phosphatidylinositol 4,5-bisphosphate 3-kinase catalytic subunit beta isoform [K00922; EC 2.7.1.153]
- pik3ca (103175843): phosphatidylinositol 4,5-bisphosphate 3-kinase catalytic subunit alpha isoform isoform X1 [K00922; EC 2.7.1.153]
- pik3cd (103184230): phosphatidylinositol 4,5-bisphosphate 3-kinase catalytic subunit delta isoform isoform X1 [K00922; EC 2.7.1.153]
- 103177781: phosphoinositide-3-kinase regulatory subunit alpha/beta/delta [K02649]
- 103182064: phosphoinositide-3-kinase regulatory subunit alpha/beta/delta [K02649]
- pik3r3b (103182762): phosphoinositide-3-kinase, regulatory subunit 3b (gamma) isoform X1 [K02649]
- 103189080: GTPase HRas [K02833]
- 121852244: GTPase HRas-like [K02833]
- 103171601: LOW QUALITY PROTEIN: heat shock cognate 71 kDa protein-like [K03283]
- 103179539: heat shock cognate 71 kDa protein-like [K03283]
- 103180319: heat shock cognate 71 kDa protein [K03283]
- hspa8 (103180320): heat shock cognate 71 kDa protein [K03283]
- 103190892: heat shock 70 kDa protein 1B-like [K03283]
- cat (103186029): LOW QUALITY PROTEIN: catalase [K03781; EC 1.11.1.6]
- prkacba (103174709): protein kinase, cAMP-dependent, catalytic, beta a isoform X2 [K04345; EC 2.7.11.11]
- 103189096: cAMP-dependent protein kinase catalytic subunit alpha isoform X1 [K04345; EC 2.7.11.11]
- 103174353: RAC-beta serine/threonine-protein kinase [K04456; EC 2.7.11.1]
- akt1 (103175285): RAC-alpha serine/threonine-protein kinase [K04456; EC 2.7.11.1]
- 103181750: RAC-gamma serine/threonine-protein kinase isoform X4 [K04456; EC 2.7.11.1]
- ins (103186003): insulin [K04526]
- 103181967: insulin receptor isoform X1 [K04527; EC 2.7.10.1]
- sod2 (103178906): superoxide dismutase [Mn], mitochondrial [K04564; EC 1.15.1.1]
- 103185515: superoxide dismutase [Cu-Zn] [K04565; EC 1.15.1.1]
- 103185516: superoxide dismutase [Cu-Zn] isoform X1 [K04565; EC 1.15.1.1]
- 103185517: superoxide dismutase [Cu-Zn] [K04565; EC 1.15.1.1]
- 103185518: superoxide dismutase [Cu-Zn]-like [K04565; EC 1.15.1.1]
- rps6kb1a (103186905): ribosomal protein S6 kinase beta-1 [K04688; EC 2.7.11.1]
- igf1ra (103188389): insulin-like growth factor 1a receptor [K05087; EC 2.7.10.1]
- igf1 (103179868): insulin-like growth factor I isoform X1 [K05459]
- 103182606: histone deacetylase 2 isoform X1 [K06067; EC 3.5.1.98]
- hdac1 (103185671): histone deacetylase 1 [K06067; EC 3.5.1.98]
- irs2b (103178654): insulin receptor substrate 2 [K07187]
- irs4b (103179604): insulin receptor substrate 2 [K07187]
- prkaa2 (103185288): 5'-AMP-activated protein kinase catalytic subunit alpha-2 [K07198; EC 2.7.11.31]
- 103179976: 5'-AMP-activated protein kinase, regulatory beta subunit [K07199]
- prkab1a (103189858): 5'-AMP-activated protein kinase, regulatory beta subunit [K07199]
- foxo1a (103177236): forkhead box protein O1-A [K07201]
- mtor (103181362): serine/threonine-protein kinase mTOR [K07203; EC 2.7.11.1]
- rptor (103175567): regulatory associated protein of mTOR [K07204]
- 103188873: GTPase KRas [K07827]
- 103190146: GTPase KRas [K07827]
- 121852185: GTPase KRas [K07827]
- nras (103189723): GTPase NRas [K07828]
- 103173537: forkhead box protein A2-like [K08035]
- foxa2 (103181698): forkhead box protein A2 isoform X1 [K08035]
- 103187011: adenylate cyclase type 1 [K08041; EC 4.6.1.1]
- 103183192: adenylate cyclase type 2 isoform X1 [K08042; EC 4.6.1.1]
- adcy5 (103189036): adenylate cyclase type 5 [K08045; EC 4.6.1.1]
- adcy7 (103176081): LOW QUALITY PROTEIN: adenylate cyclase type 7 [K08047; EC 4.6.1.1]
- adcy8 (103183440): adenylate cyclase type 8 isoform X1 [K08048; EC 4.6.1.1]
- adcy9a (103178726): adenylate cyclase type 9 [K08049; EC 4.6.1.1]
- 103182206: autophagy protein 5 isoform X1 [K08339]
- 121851365: autophagy protein 5-like isoform X1 [K08339]
- foxo3b (103178343): forkhead box protein O3B [K09408]
- cryabb (103190737): crystallin, alpha B, b [K09542]
- sirt1 (103181092): NAD-dependent protein deacetylase sirtuin-1 [K11411; EC 2.3.1.286]
- irs1 (103180489): insulin receptor substrate 1 [K16172]
- akt1s1 (103173667): proline-rich AKT1 substrate 1 [K16184]
- eif4ebp2 (103182493): eukaryotic translation initiation factor 4E binding protein 2 [K18644]

The pathway described above: Longevity regulating pathway - multiple species - Callorhinchus milii (elephant shark)
KEGG pathway cmk04213
Class: Organismal Systems > Aging
